Folate metabolism in Fusobacterium periodonticum ATCC 33693
Subsystem of AGORA2 Fusobacterium periodonticum ATCC 33693, a genome-scale metabolic model of Fusobacterium periodonticum ATCC 33693, version 2.01. It holds 29 reactions and 21 genes.

1. 4-amino-4-deoxychorismate synthase (ADCS), EC 2.6.1.85
   chorismate + L-glutamine → 4-amino-4-deoxychorismate + L-glutamate  (cytosol)
   Genes: 546275.3.235_21.peg or 546275.3.236_22.peg

2. 4-aminobenzoate synthase (ADCL), EC 4.1.3.38
   4-amino-4-deoxychorismate → 4-Aminobenzoate + H+ + Pyruvate  (cytosol)
   Genes: 546275.3.237.peg

3. dihydropteroate synthase (DHPS), EC 2.5.1.15
   2-Amino-4-hydroxy-6-hydroxymethyl-7,8-dihydropteridine + 4-Aminobenzoate → Dihydropteroate + H2O  (cytosol)
   Genes: (folP or folP) or aroA

4. dihydrofolate synthase (DHFS), EC 6.3.2.12
   ATP + Dihydropteroate + L-glutamate → ADP + 7,8-Dihydrofolate + H+ + phosphate  (cytosol)
   Genes: 546275.3.585_11_19.peg

5. dihydrofolate reductase (DHFOR2), EC 1.5.1.3
   7,8-Dihydrofolate + NADP+ ⇌ Folate + NADPH  (cytosol)
   Genes: FUSPEROL_RS06160

6. Dihydrofolate Reductase (DHFR), EC 1.5.1.3
   7,8-Dihydrofolate + H+ + NADPH ⇌ NADP+ + 5,6,7,8-Tetrahydrofolate  (cytosol)
   Genes: 546275.3.1284_12.peg

7. 5-Formyltetrahydrofolate:L-glutamate N-formiminotransferase (5MTHFGLUNFT)
   5-formyltetrahydrofolate(2-) + L-glutamate ⇌ H+ + N-Formyl-L-glutamate + 5,6,7,8-Tetrahydrofolate  (cytosol)
   Genes: fmt or fmt

8. TetrahydrofolateL-glutamate gamma-ligase (ADP-forming) (FPGS_tm), EC 6.3.2.17
   ATP + L-glutamate + 5,6,7,8-Tetrahydrofolate → ADP + H+ + phosphate + Tetrahydrofolyl-[Glu](2)  (cytosol)
   Genes: 546275.3.585_11_19.peg

9. Formate-Tetrahydrofolate Ligase (FTHFL), EC 6.3.2.17
   ATP + Formate + 5,6,7,8-Tetrahydrofolate → 10-Formyltetrahydrofolate + ADP + phosphate  (cytosol)
   Genes: FUSPEROL_RS04095 or FUSPEROL_RS04095

10. Folylpolyglutamate Synthetase (10Fthf) (FPGS7), EC 6.3.2.17
   10-Formyltetrahydrofolate + ATP + 4 L-glutamate → 10-formyltetrahydrofolate-[Glu](5) + ADP + 3 H2O + H+ + phosphate  (cytosol)
   Genes: FUSPEROL_RS01615 and FUSPEROL_RS01615

11. Methenyltetrahydrofolate Cyclohydrolase (MTHFC), EC 3.5.4.9
   H2O + 5,10-Methenyltetrahydrofolate ⇌ 10-Formyltetrahydrofolate + H+  (cytosol)
   Genes: (FUSPEROL_RS04095 or FUSPEROL_RS04095) or (FUSPEROL_RS01840 and FUSPEROL_RS01840)

12. Glutamate formiminotransferase (EC 2.1.2.5) @ Glutamate formyltransferase (GLUFORT)
   5-Formiminotetrahydrofolate + L-glutamate ⇌ N-Formimidoyl-L-glutamate + H+ + 5,6,7,8-Tetrahydrofolate  (cytosol)
   Genes: (ftcD or ftcD) or (fmt or fmt)

13. Glycine Cleavage System (GLYCL), EC 2.1.2.10
   Glycine + NAD+ + 5,6,7,8-Tetrahydrofolate → CO2 + 5,10-Methylenetetrahydrofolate + NADH + Ammonium  (cytosol)
   Genes: purN or purN

14. methylenetetrahydrofolate reductase NADPH2 (METFR), EC 1.5.1.20
   5-Methyltetrahydrofolate + NADP+ ⇌ 2 H+ + 5,10-Methylenetetrahydrofolate + NADPH  (cytosol)
   Genes: metF

15. Methylenetetrahydrofolate Dehydrogenase (NADP) (MTHFD), EC 1.5.1.5
   5,10-Methylenetetrahydrofolate + NADP+ ⇌ 5,10-Methenyltetrahydrofolate + NADPH  (cytosol)
   Genes: FUSPEROL_RS01840 and FUSPEROL_RS01840

16. aminomethyltransferase (FOMETR)
   5-formyltetrahydrofolate(2-) + H+ ⇌ H2O + 5,10-Methenyltetrahydrofolate  (cytosol)
   Genes: purN or purN

17. Formiminotetrahydrofolate Cyclodeaminase (Ec 4.3.1.4) (FORTHFC), EC 3.2.1.18
   5-Formiminotetrahydrofolate + 2 H+ ⇌ 5,10-Methenyltetrahydrofolate + Ammonium  (cytosol)
   Genes: FUSPEROL_RS10845 or FUSPEROL_RS10845

18. rxn03005 (THFHL)
   N2-Formyl-N1-(5-phospho-D-ribosyl)glycinamide + 2 H+ + 5,6,7,8-Tetrahydrofolate ⇌ N1-(5-Phospho-D-ribosyl)glycinamide + H2O + 5,10-Methenyltetrahydrofolate  (cytosol)
   Genes: purN or purN

19. dihydropteroate synthase (FOLD3), EC 2.5.1.15
   2-Amino-4-hydroxy-6-hydroxymethyl-7,8-dihydropteridine diphosphate + 4-Aminobenzoate → Dihydropteroate + Diphosphate  (cytosol)
   Genes: 546275.3.32.peg

20. alkaline phosphatase (Dihydroneopterin) (AKP1), EC 3.1.3.1
   7,8-dihydroneopterin 3-triphosphate(4-) + 3 H2O → Dihydroneopterin + 2 H+ + 3 phosphate  (cytosol)
   Genes: FUSPEROL_RS11760

21. dihydroneopterin aldolase (DHNPA), EC 4.1.2.25
   Dihydroneopterin → 2-Amino-4-hydroxy-6-hydroxymethyl-7,8-dihydropteridine + glycolaldehyde  (cytosol)
   Genes: 546275.3.33_7.peg

22. 2-amino-4-hydroxy-6-hydroxymethyldihydropteridine diphosphokinase (HPPK), EC 2.7.6.3
   2-Amino-4-hydroxy-6-hydroxymethyl-7,8-dihydropteridine + ATP → 2-Amino-4-hydroxy-6-hydroxymethyl-7,8-dihydropteridine diphosphate + AMP + H+  (cytosol)
   Genes: 546275.3.33_7.peg

23. Dihydroneopterin triphosphate pyrophosphatase (DNTPPA), EC 3.6.1.-
   7,8-dihydroneopterin 3-triphosphate(4-) + H2O → Dihydroneopterin monophosphate + H+ + Diphosphate  (cytosol)

24. Dihydroneopterin monophosphate dephosphorylase (DNMPPA), EC 3.6.1.-
   Dihydroneopterin monophosphate + H2O → Dihydroneopterin + phosphate  (cytosol)

25. 5-Formethyltetrahydrofolate Cyclo-Ligase (FTHFCL), EC 6.3.3.2
   5-formyltetrahydrofolate(2-) + ATP → ADP + 5,10-Methenyltetrahydrofolate + phosphate  (cytosol)
   Genes: FUSPEROL_RS11940 or FUSPEROL_RS11940

26. GTP 7, 8-8, 9-Dihydrolase (r0120), EC 3.5.4.16
   GTP + H2O → Formamidopyrimidine nucleoside triphosphate  (cytosol)
   Genes: folE

27. Formamidopyrimidine Nucleoside Triphosphate 7, 8-8, 9-Dihydrolase (r0775), EC 3.5.4.16
   Formamidopyrimidine nucleoside triphosphate + H2O → 2,5-Diaminopyrimidine nucleoside triphosphate + Formate + H+  (cytosol)
   Genes: folE

28. GTP 7, 8-8, 9-Dihydrolase (r0777), EC 3.5.4.16
   2,5-Diaminopyrimidine nucleoside triphosphate → 2,5-Diamino-6-(5-triphosphoryl-3,4-trihydroxy-2-oxopentyl)- amino-4-oxopyrimidine  (cytosol)
   Genes: folE

29. 2-Amino-4-Hydroxy-6- (Erythro-1, 2, 3-Trihydroxypropyl) Dihydropteridine Triphosphate 7, 8-8, 9-Dihydrolase (r0708), EC 3.5.4.16
   7,8-dihydroneopterin 3-triphosphate(4-) + H2O → 2,5-Diamino-6-(5-triphosphoryl-3,4-trihydroxy-2-oxopentyl)- amino-4-oxopyrimidine  (cytosol)
   Genes: folE

Genes: fmt, 546275.3.237.peg, 546275.3.235_21.peg, 546275.3.236_22.peg, FUSPEROL_RS11760, FUSPEROL_RS06160, 546275.3.1284_12.peg, 546275.3.585_11_19.peg, 546275.3.33_7.peg, folP, aroA, 546275.3.32.peg, purN, FUSPEROL_RS10845, FUSPEROL_RS01615, FUSPEROL_RS11940, FUSPEROL_RS04095, ftcD, metF, FUSPEROL_RS01840, folE